Organism: Anthoceros agrestis
Source: MapMan bin assignment (PLAZA 5.0)

Genes assigned to this bin (1):
- AagrBONN_evm.TU.Sc2ySwM_117.1672

MapMan bin: Lipid metabolism > fatty acid biosynthesis > plastidial fatty acid synthase (ptFAS) system > ketoacyl-ACP reductase (KAR)
Identifier: 5.1.4.4
Parent bin: Lipid metabolism > fatty acid biosynthesis > plastidial fatty acid synthase (ptFAS) system
